Organism: Palleronia pelagia. Proteins placed by automatic annotation (unreviewed entries).

Member: cellulose synthase (UDP-forming) (EC 2.4.1.12). Genes: SAMN04488011_10238 (A0A1H8CQY7)
  [(1->4)-beta-D-glucosyl](n) + UDP-alpha-D-glucose = [(1->4)-beta-D-glucosyl](n+1) + UDP + H(+) [RHEA:19929]
Other members. Genes: SAMN04488011_10237 (A0A1H8CQR2), SAMN04488011_104393 (A0A1H8HCM0)

Pathway: bacterial cellulose biosynthesis (glycan metabolism) in Palleronia pelagia.
